Lipoate biosynthesis in Sulfuricaulis limicola HA5

Genome GCF_002355735.1 (Gammaproteobacteria); 2 of 3 orthologous groups present.

- LipA, Lipoate synthase (COG0320; EC 2.8.1.8): SCL_RS00995 (WP_096361780.1, 313 aa)
  [[Fe-S] cluster scaffold protein carrying a second [4Fe-4S](2+) cluster] + N(6)-octanoyl-L-lysyl-[protein] + 2 oxidized [2Fe-2S]-[ferredoxin] + 2 S-adenosyl-L-methionine + 4 H(+) = [[Fe-S] cluster scaffold protein] + N(6)-[(R)-dihydrolipoyl]-L-lysyl-[protein] + 4 Fe(3+) + 2 hydrogen sulfide + 2 5'-deoxyadenosine + 2 L-methionine + 2 reduced [2Fe-2S]-[ferredoxin]
- LipB, Lipoate-protein ligase B (COG0321; EC 2.3.1.181): SCL_RS01000 (WP_096359200.1, 227 aa)
  octanoyl-[ACP] + L-lysyl-[protein] = N(6)-octanoyl-L-lysyl-[protein] + holo-[ACP] + H(+)
Not found in this genome: LplA (COG0095)
